A KEGG organism pathway
Organism: Saccharomyces paradoxus (Eukaryotes > Fungi > Ascomycetes > Saccharomycetes)
Projected from a reference pathway through KEGG orthologs, so not all of it need apply to this organism.

[Genes]
  SPAR_E02290: Oxa1 [K03217]
  SPAR_P03400: Srp54 [K03106; EC 3.6.5.4]
  SPAR_B03780: Ssh1 [K10956]
  SPAR_L03880: Sec61 [K10956]
  SPAR_E00900: uncharacterized protein [K09481]
  SPAR_E01650: uncharacterized protein [K09481]
  SPAR_D03030: Sss1 [K07342]
  SPAR_P01760: Sec62 [K12275]
  SPAR_O03700: Sec63 [K09540]
  SPAR_J01660: Kar2 [K09490; EC 5.6.1.10]
  SPAR_D01430: Srp14 [K03104]
  SPAR_P00660: Srp72 [K03108]
  SPAR_P00340: Srp68 [K03107]
  SPAR_M00290: Sec65 [K03105]
  SPAR_D04830: Srp101 [K13431]
  SPAR_K00650: Srp102 [K12272]
  SPAR_D01370: Get3 [K01551; EC 7.3.2.7, 7.3.-.-]
  SPAR_O02930: Get4 [K23387]
  SPAR_O00440: Mdy2 [K23388]
  SPAR_O01540: Sgt2 [K16365]
  SPAR_G02140: Get1 [K22384]
  SPAR_E01600: Get2 [K22386]
  SPAR_D03930: uncharacterized protein [K27163]
  SPAR_L01200: Env10 [K27164]
  SPAR_B02070: Pho88 [K27165]
  SPAR_J02010: uncharacterized protein [K12946; EC 3.4.-.-]
  SPAR_M00780: Spc2 [K12947; EC 3.4.-.-]
  SPAR_L01210: Spc3 [K12948; EC 3.4.-.-]
  SPAR_I01770: Sec11 [K13280; EC 3.4.21.89]
  SPAR_M02660: Imp1 [K09647; EC 3.4.21.-]
  SPAR_M01590: Imp2 [K09648; EC 3.4.21.-]

The pathway described above: Protein export - Saccharomyces paradoxus
KEGG pathway spao03060
Class: Genetic Information Processing > Folding, sorting and degradation
